One subsystem of 2341084.3 (emmamglass/ProbioticsAndWomensHealth), a genome-scale metabolic model of Mycobacterium attenuatum: 17 reactions and 15 genes.
The model file names no subsystems; reactions are grouped by the subsystem or pathway that their identifiers have in BiGG, VMH, KEGG or MetaCyc, so a group may be only a fragment of its pathway.
The model names genes by KEGG entries, such as pmad:BAY61_17870. These are probably homologs, not this organism's own genes.

- Cortol + NAD <-> Urocortisol + NADH + H+ in the cytosol. Cortol:NAD+ oxidoreductase (EC 1.1.1.53), encoded by pmad:BAY61_17870 or mkn:MKAN_28930 or mkn:MKAN_00800 or sch:Sphch_3501 or sclo:SCLO_1032300.
- Cortolone + NAD <-> Urocortisone + NADH + H+ in the cytosol. Cortolone:NAD+ oxidoreductase (EC 1.1.1.53), encoded by pmad:BAY61_17870 or mkn:MKAN_28930 or mkn:MKAN_00800 or sch:Sphch_3501 or sclo:SCLO_1032300.
- 3alpha,20alpha,21-Trihydroxy-5beta-pregnane-11-one + NAD <-> 5beta-Pregnane-3alpha,21-diol-11,20-dione + NADH + H+ in the cytosol. 3Alpha,20Alpha,21-Trihydroxy-5Beta-Pregnane-11-One:Nad+ Oxidoreductase (EC 1.1.1.53), encoded by pmad:BAY61_17870 or mkn:MKAN_28930 or mkn:MKAN_00800 or sch:Sphch_3501 or sclo:SCLO_1032300.
- Diol + NAD <-> 3alpha-Hydroxy-5beta-pregnane-20-one + NADH + H+ in the cytosol. Pregnanediol:NAD+ oxidoreductase (EC 1.1.1.53), encoded by pmad:BAY61_17870 or mkn:MKAN_28930 or mkn:MKAN_00800 or sch:Sphch_3501 or sclo:SCLO_1032300.
- Cortodoxone + NADH + H+ <-> 17alpha,21-Dihydroxypregnenolone + NAD in the cytosol. 11-Deoxycortisol delta5-delat4-isomerase (EC 1.1.1.145, 5.3.3.1), encoded by mkn:MKAN_08100 or hne:HNE_1461 or mkn:MKAN_11300 or msa:Mycsm_05758 or mmi:MMAR_5010 or ntd:EGO55_06035.
- DHA + NAD <-> Androstenedione + NADH + H+ in the cytosol. 3Beta-Hydroxyandrost-5-En-17-One:Nad+ 3-Oxidoreductase/Delta5-Delta-4 Isomerase (EC 1.1.1.145, 5.3.3.1), encoded by mkn:MKAN_08100 or hne:HNE_1461 or mkn:MKAN_11300 or msa:Mycsm_05758 or mmi:MMAR_5010 or ntd:EGO55_06035.
- Testosterone + NADH + H+ <-> Androstenediol + NAD in the cytosol. Testosterone delta5-delat4-isomerase (EC 1.1.1.145, 5.3.3.1), encoded by mkn:MKAN_08100 or hne:HNE_1461 or mkn:MKAN_11300 or msa:Mycsm_05758 or mmi:MMAR_5010 or ntd:EGO55_06035.
- 4-Androsten-16alpha-ol-3,17-dione + NADH + H+ <-> 16alpha-Hydroxydehydroepiandrosterone + NAD in the cytosol. 16alpha-Hydroxyandrost-4-ene-3,17-dione delta5-delat4-isomerase (EC 1.1.1.145, 5.3.3.1), encoded by mkn:MKAN_08100 or hne:HNE_1461 or mkn:MKAN_11300 or msa:Mycsm_05758 or mmi:MMAR_5010 or ntd:EGO55_06035.
- Pregnenolone + NAD <-> Progesterone + NADH + H+ in the cytosol. Pregnenolone:NAD+ 3-oxidoreductase (EC 1.1.1.145, 5.3.3.1), encoded by mkn:MKAN_08100 or hne:HNE_1461 or mkn:MKAN_11300 or msa:Mycsm_05758 or mmi:MMAR_5010 or ntd:EGO55_06035.
- 5alpha-Pregnane-3,20-dione + NADP <-> NADPH + H+ + Progesterone in the cytosol. 5alpha-pregnane-3,20-dione:NADP+ 5-oxidoreductase (EC 1.3.1.22, 1.3.1.30), encoded by lla:L176238.
- Cortisol + NADH + H+ <-> 11beta,17alpha,21-Trihydroxypregnenolone + NAD in the cytosol. Cortisol delta5-delat4-isomerase (EC 1.1.1.145, 5.3.3.1), encoded by mkn:MKAN_08100 or hne:HNE_1461 or mkn:MKAN_11300 or msa:Mycsm_05758 or mmi:MMAR_5010 or ntd:EGO55_06035.
- 21-Hydroxypregnenolone + NAD <-> DOC + NADH + H+ in the cytosol. 21-Hydroxypregnenolone:NAD+ 3-oxidoreductase (EC 1.1.1.145, 5.3.3.1), encoded by mkn:MKAN_08100 or hne:HNE_1461 or mkn:MKAN_11300 or msa:Mycsm_05758 or mmi:MMAR_5010 or ntd:EGO55_06035.
- NADPH + H+ + DOC <-> Allopregnane-21-ol-3,20-dione + NADP in the cytosol. 5alpha-Dihydrodeoxycorticosterone:NADP+ 5-oxidoreductase (EC 1.3.1.30), encoded by lla:L176238.
- 17alpha-Hydroxypregnenolone + NAD <-> 17alpha-Hydroxyprogesterone + NADH + H+ in the cytosol. 17alpha-Hydroxypregnenolone:NAD+ 3-oxidoreductase (EC 1.1.1.145, 5.3.3.1), encoded by mkn:MKAN_08100 or hne:HNE_1461 or mkn:MKAN_11300 or msa:Mycsm_05758 or mmi:MMAR_5010 or ntd:EGO55_06035.
- Estrone 3-sulfate + H2O -> Estrone + Sulfate + H+ in the cytosol. Estrone 3-sulfate sulfohydrolase (EC 3.1.6.1, 3.1.6.2), encoded by vir:X953_15095 or hrr:HZS55_14630.
- 2-OH-Estradiol + S-Adenosyl-L-methionine <-> 2-Methoxyestradiol-17beta + S-Adenosyl-homocysteine + H+ in the cytosol. rxn03260 (EC 2.1.1.6), encoded by mhad:B586_12305.
- 2-Hydroxyestrone + S-Adenosyl-L-methionine <-> 2-Methoxyestrone + S-Adenosyl-homocysteine + H+ in the cytosol. S-Adenosyl-L-Methionine:2-Hydroxyestrone O-Methyltransferase (EC 2.1.1.6), encoded by mhad:B586_12305.

Genes: pmad:BAY61_17870, mkn:MKAN_28930, mkn:MKAN_00800, sch:Sphch_3501, sclo:SCLO_1032300, mkn:MKAN_08100, hne:HNE_1461, mkn:MKAN_11300, msa:Mycsm_05758, mmi:MMAR_5010, ntd:EGO55_06035, vir:X953_15095, hrr:HZS55_14630, mhad:B586_12305, lla:L176238

Subsystem: Steroid hormone biosynthesis